Lysine degradation in Prevotella copri 2 (metagenomic species pangenome msp_0224)
Subsystem of Gut microbiome atlas model msp_0224, a genome-scale metabolic model of Prevotella copri 2 (metagenomic species pangenome msp_0224). It holds 6 reactions.
The model file names no subsystems; reactions are grouped by the subsystem or pathway that their identifiers have in BiGG, VMH, KEGG or MetaCyc, so a group may be only a fragment of its pathway.

1. L-Lysine carboxy-lyase, EC 4.1.1.18
   L-Lysine + H+ → CO2 + Cadaverine  (cytosol)

2. glutarate-semialdehyde:NAD+ oxidoreductase, EC 1.2.1.20
   H2O + NAD + 5-Oxopentanoate → NADH + 2 H+ + Glutarate  (cytosol)

3. (3S)-3,6-Diaminohexanoate 5,6-aminomutase, EC 5.4.3.3
   L-beta-Lysine ⇌ (3S,5S)-3,5-Diaminocaproate  (cytosol)

4. 4-Trimethylammoniobutanal:NAD+ 1-oxidoreductase, EC 1.2.1.3, 1.2.1.47
   H2O + NAD + 4-Trimethylammoniobutanal → NADH + 2 H+ + gamma-butyrobetaine  (cytosol)

5. 5,10-Methylenetetrahydrofolate:glycine hydroxymethyltransferase, EC 2.1.2.1, 4.1.2.-
   Glycine + 4-Trimethylammoniobutanal ⇌ 3-Hydroxy-N6,N6,N6-trimethyl-L-lysine  (cytosol)

6. L-erythro-3,5-diaminohexanoate:NAD+ oxidoreductase (deaminating), EC 1.4.1.11
   NADH + NH3 + H+ + (S)-5-Amino-3-oxohexanoate → H2O + NAD + (3S,5S)-3,5-Diaminocaproate  (cytosol)